A KEGG organism pathway
Organism: Anaerostipes caccae (Prokaryotes > Bacteria > Clostridia > Anaerostipes)
Genes are placed on KEGG's reference pathway by orthology. The organism may not use every step.

Reaction sequence 1 (genes listed for only part of it)
(1) GTP => 2,5-Diamino-6-(5-phospho-D-ribosylamino)pyrimidin-4(3H)-one. GTP + 4 H2O <=> Formate + 2,5-Diamino-6-(5-phospho-D-ribosylamino)pyrimidin-4(3H)-one + 2 Orthophosphate (R00425, EC 3.5.4.25). Catalysed by 3,4-dihydroxy 2-butanone 4-phosphate synthase / GTP cyclohydrolase II: EYQ97_13005.
(2) 2,5-Diamino-6-(5-phospho-D-ribosylamino)pyrimidin-4(3H)-one => 5-Amino-6-(5'-phosphoribosylamino)uracil. 2,5-Diamino-6-(5-phospho-D-ribosylamino)pyrimidin-4(3H)-one + H2O <=> 5-Amino-6-(5'-phosphoribosylamino)uracil + Ammonia (R03459, EC 3.5.4.26). Catalysed by diaminohydroxyphosphoribosylaminopyrimidine deaminase / 5-amino-6-(5-phosphoribosylamino)uracil reductase: ribD (EYQ97_13015).
(3) 5-Amino-6-(5'-phosphoribosylamino)uracil => 5-Amino-6-(5'-phospho-D-ribitylamino)uracil. 5-Amino-6-(5'-phospho-D-ribitylamino)uracil + NADP+ <=> 5-Amino-6-(5'-phosphoribosylamino)uracil + NADPH + H+ (R03458, EC 1.1.1.193). Catalysed by diaminohydroxyphosphoribosylaminopyrimidine deaminase / 5-amino-6-(5-phosphoribosylamino)uracil reductase: ribD.
(4) 5-Amino-6-(5'-phospho-D-ribitylamino)uracil => 5-Amino-6-(1-D-ribitylamino)uracil. Reaction R07280. No gene is listed for this step.
(5) New starting compound: D-Ribulose 5-phosphate => L-3,4-Dihydroxybutan-2-one 4-phosphate. D-Ribulose 5-phosphate <=> L-3,4-Dihydroxybutan-2-one 4-phosphate + Formate (R07281, EC 4.1.99.12). Catalysed by 3,4-dihydroxy 2-butanone 4-phosphate synthase / GTP cyclohydrolase II: EYQ97_13005.
(6) 5-Amino-6-(1-D-ribitylamino)uracil + L-3,4-Dihydroxybutan-2-one 4-phosphate => 6,7-Dimethyl-8-(D-ribityl)lumazine. 5-Amino-6-(1-D-ribitylamino)uracil + L-3,4-Dihydroxybutan-2-one 4-phosphate <=> 6,7-Dimethyl-8-(D-ribityl)lumazine + 2 H2O + Orthophosphate (R04457, EC 2.5.1.78). Catalysed by 6,7-dimethyl-8-ribityllumazine synthase: EYQ97_13000.
(7) 6,7-Dimethyl-8-(D-ribityl)lumazine => Riboflavin. 2 6,7-Dimethyl-8-(D-ribityl)lumazine <=> Riboflavin + 5-Amino-6-(1-D-ribitylamino)uracil (R00066, EC 2.5.1.9). Catalysed by riboflavin synthase: EYQ97_13010.
(8) Riboflavin => FMN. ATP + Riboflavin <=> ADP + FMN (R00549, EC 2.7.1.26). Catalysed by riboflavin kinase / FMN adenylyltransferase: EYQ97_08445.
(9) FMN => FAD. ATP + FMN <=> Diphosphate + FAD (R00161, EC 2.7.7.2). Catalysed by riboflavin kinase / FMN adenylyltransferase: EYQ97_08445.

Further reactions
* Dimethylallyl phosphate + Reduced FMN => Prenylated FMNH2. Dimethylallyl phosphate + Reduced FMN <=> Prenylated FMNH2 + Orthophosphate (R11225, EC 2.5.1.129). Catalysed by flavin prenyltransferase: EYQ97_16890.
* Dimethylallyl diphosphate => Dimethylallyl phosphate. Dimethylallyl diphosphate + H2O <=> Dimethylallyl phosphate + Orthophosphate (R12896, EC 3.6.1.-). Catalysed by ADP-ribose diphosphatase: EYQ97_09895, EYQ97_12690.
* Prenol => Dimethylallyl phosphate. Prenol + ATP <=> Dimethylallyl phosphate + ADP (R12897, EC 2.7.1.-). Catalysed by hydroxyethylthiazole kinase: EYQ97_07220.

Name of this pathway: Riboflavin metabolism - Anaerostipes caccae
KEGG pathway acac00740
Class: Metabolism > Metabolism of cofactors and vitamins
